One subsystem of YL32 (AGStecher/OMM12-Resource), a genome-scale metabolic model of Enterocloster clostridioformis: 39 reactions and 5 genes.

- H+ + NADH + (2E)-Dodecenoyl-[acp] => NAD + Dodecanoyl-ACP in the cytosol. Dodecanoyl-[acyl-carrier protein]:malonyl-CoA C-acyltransferase(decarboxylating, oxoacyl- and enoyl-reducing) (EC 1.3.1.9), encoded by QQQ98171_1 or QQQ99480_1 or QQR01172_1.
- (R)-3-Hydroxybutanoyl-[acyl-carrier protein] => H2O + But-2-enoyl-[acyl-carrier protein] in the cytosol. (3R)-3-Hydroxybutanoyl-[acyl-carrier-protein] hydro-lyase (EC 4.2.1.59, 4.2.1.58, 4.2.1.60, 4.2.1.61), encoded by QQQ98176_1.
- H+ + NADH + But-2-enoyl-[acyl-carrier protein] => NAD + Butyryl-ACP in the cytosol. Butyryl-[acyl-carrier protein]:malonyl-CoA C-acyltransferase(decarboxylating, oxoacyl- and enoyl-reducing) (EC 1.3.1.9), encoded by QQQ98171_1 or QQQ99480_1 or QQR01172_1.
- (R)-3-Hydroxyacyl-[acyl-carrier protein] <=> H2O + But-2-enoyl-[acyl-carrier protein] in the cytosol. 3-hydroxyacyl-[acyl-carrier-protein] dehydratase (n-C4:0) (EC 4.2.1.59, 4.2.1.58, 4.2.1.60, 4.2.1.61), encoded by QQQ98176_1.
- D-3-Hydroxyhexanoyl-[acp] <=> H2O + (2E)-Hexenoyl-[acp] in the cytosol. (3R)-3-Hydroxybutanoyl-[acyl-carrier-protein] hydro-lyase (EC 2.3.1.86), encoded by QQQ98176_1 or QQQ99480_1 or QQR01172_1.
- H+ + NADH + (2E)-Hexenoyl-[acp] => NAD + Hexanoyl-ACP in the cytosol. Hexanoyl-[acyl-carrier protein]:malonyl-CoA C-acyltransferase(decarboxylating, oxoacyl- and enoyl-reducing) (EC 1.3.1.9), encoded by QQQ98171_1 or QQQ99480_1 or QQR01172_1.
- R-3-hydroxypalmitoyl-acyl-carrierprotein- <=> H2O + (2E)-Hexadecenoyl-[acp] in the cytosol. (3R)-3-Hydroxypalmitoyl-[acyl-carrier-protein] hydro-lyase (EC 2.3.1.86), encoded by QQQ98176_1 or QQQ99480_1 or QQR01172_1.
- H+ + NADH + (2E)-Hexadecenoyl-[acp] => NAD + hexadecanoyl-acp in the cytosol. Hexadecanoyl-[acyl-carrier protein]:malonyl-CoA C-acyltransferase(decarboxylating, oxoacyl- and enoyl-reducing) (EC 1.3.1.9), encoded by QQQ98171_1 or QQQ99480_1 or QQR01172_1.
- H+ + NADH + (2E)-Hexadecenoyl-[acp] => NAD + Palmitoyl-ACP in the cytosol. trans hexadecenoyl-[acp] reductase (EC 1.3.1.9), encoded by QQQ98171_1.
- (R)-3-Hydroxyoctanoyl-[acyl-carrier protein] => H2O + (2E)-Octenoyl-[acp] in the cytosol. (3R)-3-Hydroxybutanoyl-[acyl-carrier-protein] hydro-lyase (EC 2.3.1.86), encoded by QQQ98176_1 or QQQ99480_1 or QQR01172_1.
- H+ + NADH + (2E)-Octenoyl-[acp] => NAD + Octanoyl-ACP in the cytosol. Octanoyl-[acyl-carrier protein]:malonyl-CoA C-acyltransferase(decarboxylating, oxoacyl- and enoyl-reducing) (EC 1.3.1.9), encoded by QQQ98171_1 or QQQ99480_1 or QQR01172_1.
- HMA <=> H2O + (2E)-Tetradecenoyl-[acp] in the cytosol. (3R)-3-Hydroxypalmitoyl-[acyl-carrier-protein] hydro-lyase (EC 2.3.1.86), encoded by QQQ98176_1 or QQQ99480_1 or QQR01172_1.
- H+ + NADH + (2E)-Tetradecenoyl-[acp] => NAD + Myristoyl-ACP in the cytosol. Tetradecanoyl-[acyl-carrier protein]:malonyl-CoA C-acyltransferase(decarboxylating, oxoacyl- and enoyl-reducing) (EC 1.3.1.9), encoded by QQQ98171_1 or QQQ99480_1 or QQR01172_1.
- NADP + R-3-hydroxypalmitoyl-acyl-carrierprotein- <=> H+ + NADPH + 3-oxohexadecanoyl-acp in the cytosol. (3R)-3-Hydroxypalmitoyl-[acyl-carrier-protein]:NADP+ oxidoreductase (EC 1.1.1.100), encoded by QQQ98173_1 or QQQ99480_1 or QQR01172_1.
- NADP + D-3-Hydroxyhexanoyl-[acp] <=> H+ + NADPH + 3-Oxohexanoyl-[acp] in the cytosol. (3R)-3-Hydroxyhexanoyl-[acyl-carrier-protein]:NADP+ oxidoreductase (EC 1.1.1.100), encoded by QQQ98173_1 or QQQ99480_1 or QQR01172_1.
- H+ + NADPH + 3-oxodecanoyl-acp => NADP + (R)-3-Hydroxydecanoyl-[acyl-carrier protein] in the cytosol. (3R)-3-Hydroxydecanoyl-[acyl-carrier-protein]:NADP+ oxidoreductase (EC 1.1.1.100), encoded by QQQ98173_1 or QQQ99480_1 or QQR01172_1.
- (R)-3-Hydroxydecanoyl-[acyl-carrier protein] <=> H2O + (2E)-Decenoyl-[acp] in the cytosol. (3R)-3-Hydroxybutanoyl-[acyl-carrier-protein] hydro-lyase (EC 2.3.1.86), encoded by QQQ98176_1 or QQQ99480_1 or QQR01172_1.
- H+ + NADH + (2E)-Decenoyl-[acp] => NAD + Decanoyl-ACP in the cytosol. Decanoyl-[acyl-carrier protein]:malonyl-CoA C-acyltransferase(decarboxylating, oxoacyl- and enoyl-reducing) (EC 1.3.1.9), encoded by QQQ98171_1 or QQQ99480_1 or QQR01172_1.
- NADP + (R)-3-Hydroxybutanoyl-[acyl-carrier protein] <=> H+ + NADPH + Acetoacetyl-ACP in the cytosol. (3R)-3-Hydroxybutanoyl-[acyl-carrier protein]:NADP+ oxidoreductase (EC 1.1.1.100), encoded by QQQ98173_1 or QQQ99480_1 or QQR01172_1.
- NADP + D-3-Hydroxydodecanoyl-[acp] <=> H+ + NADPH + 3-oxododecanoyl-acp in the cytosol. (3R)-3-Hydroxydodecanoyl-[acyl-carrier-protein]:NADP+ oxidoreductase (EC 1.1.1.100), encoded by QQQ98173_1 or QQQ99480_1 or QQR01172_1.
- NADP + (R)-3-Hydroxyoctanoyl-[acyl-carrier protein] <=> H+ + NADPH + 3-oxooctanoyl-acp in the cytosol. (3R)-3-Hydroxyoctanoyl-[acyl-carrier-protein]:NADP+ oxidoreductase (EC 1.1.1.100), encoded by QQQ98173_1 or QQQ99480_1 or QQR01172_1.
- NADP + HMA <=> H+ + NADPH + 3-oxotetradecanoyl-acp in the cytosol. (3R)-3-Hydroxytetradecanoyl-[acyl-carrier-protein]:NADP+ oxidoreductase (EC 1.1.1.100), encoded by QQQ98173_1 or QQQ99480_1 or QQR01172_1.
- H+ + NADH + trans-2,3-Dehydroacyl-[acyl-carrier protein] => NAD + Acyl-[acyl-carrier protein] in the cytosol. acyl-[acyl-carrier-protein]:NAD+ oxidoreductase (EC 1.3.1.9), encoded by QQQ98171_1.
- R-3-hydroxypalmitoyl-acyl-carrierprotein- <=> H2O + 2-Hexadecenoyl-[acyl-carrier protein] in the cytosol. (3R)-3-Hydroxypalmitoyl-[acyl-carrier protein] hydro-lyase (EC 4.2.1.59, 4.2.1.58, 4.2.1.60, 4.2.1.61), encoded by QQQ98176_1.
- H+ + NADH + (2E)-Octadecenoyl-[acp] => NAD + Stearoyl-[acyl-carrier protein] in the cytosol. rxn07579 (EC 1.3.1.9), encoded by QQQ98171_1.
- H+ + NADPH + 3-oxo-cis-dodec-5-enoyl-[acyl-carrier protein] <=> NADP + (R)-3-hydroxy-cis-dodec-5-enoyl-[acyl-carrier protein] in the cytosol. 3-oxoacyl-[acyl-carrier-protein] reductase (n-C12:1) (EC 1.1.1.100), encoded by QQQ98173_1.
- (R)-3-hydroxy-cis-dodec-5-enoyl-[acyl-carrier protein] => H2O + trans-3-cis-5-dodecenoyl-[acyl-carrier protein] in the cytosol. 3-hydroxyacyl-[acyl-carrier-protein] dehydratase (n-C12:1) (EC 4.2.1.59, 4.2.1.58, 4.2.1.60, 4.2.1.61), encoded by QQQ98176_1.
- H+ + NADH + trans-3-cis-5-dodecenoyl-[acyl-carrier protein] <=> NAD + cis-dodec-5-enoyl-[acyl-carrier protein] in the cytosol. enoyl-[acyl-carrier-protein] reductase (NADH) (n-C12:1) (EC 1.3.1.9), encoded by QQQ98171_1.
- H+ + NADPH + 3-oxo-cis-myristol-7-eoyl-[acyl-carrier protein] <=> NADP + (R)-3-hydroxy-cis-myristol-7-eoyl-[acyl-carrier protein] in the cytosol. 3-oxoacyl-[acyl-carrier-protein] reductase (n-C14:1) (EC 1.1.1.100), encoded by QQQ98173_1.
- (R)-3-hydroxy-cis-myristol-7-eoyl-[acyl-carrier protein] => H2O + trans-3-cis-7-myristoleoyl-[acyl-carrier protein] in the cytosol. 3-hydroxyacyl-[acyl-carrier-protein] dehydratase (n-C14:1) (EC 4.2.1.59, 4.2.1.58, 4.2.1.60, 4.2.1.61), encoded by QQQ98176_1.
- H+ + NADH + trans-3-cis-7-myristoleoyl-[acyl-carrier protein] <=> NAD + Tetradecenoyl-ACP in the cytosol. enoyl-[acyl-carrier-protein] reductase (NADH) (n-C14:1) (EC 1.3.1.9), encoded by QQQ98171_1.
- H+ + NADPH + 3-oxo-cis-palm-9-eoyl-[acyl-carrier protein] <=> NADP + (R)-3-hydroxy-cis-palm-9-eoyl-[acyl-carrier protein] in the cytosol. 3-oxoacyl-[acyl-carrier-protein] reductase (n-C16:1) (EC 1.1.1.100), encoded by QQQ98173_1.
- (R)-3-hydroxy-cis-palm-9-eoyl-[acyl-carrier protein] => H2O + trans-3-cis-9-palmitoleoyl-[acyl-carrier protein] in the cytosol. 3-hydroxyacyl-[acyl-carrier-protein] dehydratase (n-C16:1) (EC 4.2.1.59, 4.2.1.58, 4.2.1.60, 4.2.1.61), encoded by QQQ98176_1.
- H+ + NADH + trans-3-cis-9-palmitoleoyl-[acyl-carrier protein] <=> NAD + Hexadecenoyl-ACP in the cytosol. enoyl-[acyl-carrier-protein] reductase (NADH) (n-C16:1) (EC 1.3.1.9), encoded by QQQ98171_1.
- H+ + NADPH + 3-Oxooctadecanoyl-[acyl-carrier protein] <=> NADP + R-3-Hydroxyoctadecanoyl-acyl-carrierprotein- in the cytosol. 3-oxoacyl-[acyl-carrier-protein] reductase (n-C18:0) (EC 1.1.1.100), encoded by QQQ98173_1.
- R-3-Hydroxyoctadecanoyl-acyl-carrierprotein- => H2O + trans-octadec-2-enoyl-[acyl-carrier protein] in the cytosol. 3-hydroxyacyl-[acyl-carrier-protein] dehydratase (n-C18:0) (EC 4.2.1.59, 4.2.1.58, 4.2.1.60, 4.2.1.61), encoded by QQQ98176_1.
- H+ + NADPH + 3-oxo-cis-vacc-11-enoyl-[acyl-carrier protein] <=> NADP + (R)-3-hydroxy-cis-vacc-11-enoyl-[acyl-carrier protein] in the cytosol. 3-oxoacyl-[acyl-carrier-protein] reductase (n-C18:1) (EC 1.1.1.100), encoded by QQQ98173_1.
- (R)-3-hydroxy-cis-vacc-11-enoyl-[acyl-carrier protein] => H2O + trans-3-cis-11-vacceoyl-[acyl-carrier protein] in the cytosol. 3-hydroxyacyl-[acyl-carrier-protein] dehydratase (n-C18:1) (EC 4.2.1.59, 4.2.1.58, 4.2.1.60, 4.2.1.61), encoded by QQQ98176_1.
- H+ + NADH + trans-3-cis-11-vacceoyl-[acyl-carrier protein] <=> NAD + Octadecenoyl-ACP in the cytosol. enoyl-[acyl-carrier-protein] reductase (NADH) (n-C18:1) (EC 1.3.1.9), encoded by QQQ98171_1.

Genes: QQQ98171_1, QQQ99480_1, QQR01172_1, QQQ98176_1, QQQ98173_1

Subsystem: 8-amino-7-oxononanoate biosynthesis IV